Ergosterol biosynthesis in Cryptococcus deuterogattii R265

Class: Steroid metabolism. Proteins placed by automatic annotation (unreviewed entries).

Other members. Genes: CNBG_1089 (A0A095D1D5)
